A KEGG organism pathway
Organism: Grus americana (Whooping crane) (Eukaryotes > Animals > Birds > other Neoaves)
Derived from the reference map by orthology, which does not show that the pathway is active here.
Only part of this genome's gene assignments is listed here.

Genes:
* CDK7 (129199424): cyclin-dependent kinase 7 [K02202; EC 2.7.11.22, 2.7.11.23]
* TBP (129204129): transcription initiation factor TFIID TATA-box-binding protein [K03120]
* TBPL1 (129204298): transcription initiation factor TFIID TATA-box-binding protein [K03120]
* TBPL2 (129207116): transcription initiation factor TFIID TATA-box-binding protein [K03120]
* GTF2I (129214927): transcription initiation factor TFII-I [K03121]
* GTF2A2 (129210590): transcription initiation factor TFIIA small subunit [K03123]
* TAF1 (129211617): transcription initiation factor TFIID subunit 1 [K03125; EC 2.3.1.48, 2.7.11.1]
* TAF12 (129195950): transcription initiation factor TFIID subunit 12 [K03126]
* TAF13 (129202328): transcription initiation factor TFIID subunit 13 [K03127]
* TAF2 (129202719): transcription initiation factor TFIID subunit 2 [K03128]
* TAF4B (129202792): transcription initiation factor TFIID subunit 4 [K03129]
* 129212073: transcription initiation factor TFIID subunit 4 [K03129]
* TAF4 (129214380): transcription initiation factor TFIID subunit 4 [K03129]
* TAF5L (129204846): transcription initiation factor TFIID subunit 5 [K03130]
* TAF5 (129208814): transcription initiation factor TFIID subunit 5 [K03130]
* TAF11 (129196330): transcription initiation factor TFIID subunit 11 [K03135]
* GTF2E1 (129201846): transcription initiation factor TFIIE subunit alpha [K03136]
* 129205859: transcription initiation factor TFIIE subunit alpha [K03136]
* GTF2E2 (129205577): transcription initiation factor TFIIE subunit beta [K03137]
* GTF2F1 (129198596): transcription initiation factor TFIIF subunit alpha [K03138]
* GTF2F2 (129211009): transcription initiation factor TFIIF subunit beta [K03139; EC 5.6.2.-]
* GTF2H1 (129207119): transcription initiation factor TFIIH subunit 1 [K03141]
* GTF2H2 (129199276): transcription initiation factor TFIIH subunit 2 [K03142]
* CCNH (129199250): cyclin H [K06634]
* MNAT1 (129206961): CDK-activating kinase assembly factor MAT1 [K10842]
* ERCC3 (129208367): DNA excision repair protein ERCC-3 [K10843; EC 5.6.2.4]
* ERCC2 (129198689): DNA excision repair protein ERCC-2 [K10844; EC 5.6.2.3]
* TAF8 (129196411): transcription initiation factor TFIID subunit 8 [K14649]
* TAF3 (129213819): transcription initiation factor TFIID subunit 3 [K14650]
* TAF15 (129215030): transcription initiation factor TFIID subunit 15 [K14651]

Name of this pathway: Basal transcription factors - Grus americana (Whooping crane)
KEGG pathway game03022
Class: Genetic Information Processing > Transcription
